MapMan bin: Lipid metabolism > glycerolipid biosynthesis > phosphatidylglycerol > phosphatidylglycerophosphate phosphatase (PGPP)
Species: Erigeron canadensis
Database: MapMan bin assignment (PLAZA 5.0)
Identifier: 5.2.7.3
Parent bin: Lipid metabolism > glycerolipid biosynthesis > phosphatidylglycerol

Genes assigned to this bin (1):
- ECA233G1750
